Dimethylallyl diphosphate biosynthesis in Edaphobacter modestus

Class: Isoprenoid biosynthesis. Proteins placed by automatic annotation (unreviewed entries).

Sub-pathway: dimethylallyl diphosphate from (2E)-4-hydroxy-3-methylbutenyl diphosphate
Step 1 of 1: 4-hydroxy-3-methylbut-2-enyl diphosphate reductase (EC 1.17.7.4). Genes: ispH (BDD14_0555, A0A4Q7YQ09)
  dimethylallyl diphosphate + 2 oxidized [2Fe-2S]-[ferredoxin] + H2O = (2E)-4-hydroxy-3-methylbut-2-enyl diphosphate + 2 reduced [2Fe-2S]-[ferredoxin] + 2 H(+) [RHEA:24825]
  isopentenyl diphosphate + 2 oxidized [2Fe-2S]-[ferredoxin] + H2O = (2E)-4-hydroxy-3-methylbut-2-enyl diphosphate + 2 reduced [2Fe-2S]-[ferredoxin] + 2 H(+) [RHEA:24488]
